Organism: Davidia involucrata
Source: MapMan bin assignment (PLAZA 5.0)

Genes assigned to this bin (2):
- Dinv06862
- Dinv10165

MapMan bin: Protein homeostasis > ubiquitin-proteasome system > 26S proteasome > 19S regulatory particle > non-ATPase components > regulatory component RPN1
Identifier: 19.2.5.2.2.1
Parent bin: Protein homeostasis > ubiquitin-proteasome system > 26S proteasome > 19S regulatory particle > non-ATPase components
